L-homocysteine biosynthesis in Tetrabaena socialis

Class: Amino-acid biosynthesis. Proteins placed by automatic annotation (unreviewed entries).

Sub-pathway: L-homocysteine from S-adenosyl-L-homocysteine
Step 1 of 1: adenosylhomocysteinase (EC 3.13.2.1). Genes: TSOC_001331 (A0A2J8AH37)
  S-adenosyl-L-homocysteine + H2O = L-homocysteine + adenosine [RHEA:21708]
